Organism: Alistipes shahii WAL 8301. Proteins placed by automatic annotation (unreviewed entries).

Member: UDP-3-O-(3-hydroxymyristoyl)glucosamine N-acyltransferase (EC 2.3.1.191). Genes: lpxD (AL1_25050, D4IP59)
  a UDP-3-O-[(3R)-3-hydroxyacyl]-alpha-D-glucosamine + a (3R)-hydroxyacyl-[ACP] = a UDP-2-N,3-O-bis[(3R)-3-hydroxyacyl]-alpha-D-glucosamine + holo-[ACP] + H(+) [RHEA:53836]

Pathway: LPS lipid A biosynthesis (bacterial outer membrane biogenesis) in Alistipes shahii WAL 8301.
